Calvin cycle in Brassica napus

Class: Carbohydrate biosynthesis. Proteins placed by automatic annotation (unreviewed entries).

Member: phosphoribulokinase (EC 2.7.1.19). Genes: BnaC05g24200D (GSBRNA2T00019212001, A0A078GC16), BnaA05g16480D (GSBRNA2T00058593001, A0A078HFG0), BnaA08g07000D (GSBRNA2T00073606001, A0A078HT68), BnaA09g54020D (GSBRNA2T00025724001, A0A078J785)
  D-ribulose 5-phosphate + ATP = D-ribulose 1,5-bisphosphate + ADP + H(+) [RHEA:19365]
